One subsystem of 1389922.10 (emmamglass/ProbioticsAndWomensHealth), a genome-scale metabolic model of Achromobacter mucicolens: 3 reactions and 3 genes.
The model file names no subsystems; reactions are grouped by the subsystem or pathway that their identifiers have in BiGG, VMH, KEGG or MetaCyc, so a group may be only a fragment of its pathway.
Identifiers like sbu:SpiBuddy_0360 are KEGG genes, often of other species, which seem to stand in for this genome's matching genes.

reaction | equation | compartment | EC | gene rule | PMID
Estrone 3-sulfate sulfohydrolase | Estrone 3-sulfate + H2O → Estrone + Sulfate + H+ | cytosol | 3.1.6.1, 3.1.6.2 | sbu:SpiBuddy_0360 or vir:X953_15095 | -
5alpha-pregnane-3,20-dione:NADP+ 5-oxidoreductase | 5alpha-Pregnane-3,20-dione + NADP ⇌ Progesterone + NADPH + H+ | cytosol | 1.3.1.22, 1.3.1.30 | lla:L176238 | -
5alpha-Dihydrodeoxycorticosterone:NADP+ 5-oxidoreductase | DOC + NADPH + H+ ⇌ Allopregnane-21-ol-3,20-dione + NADP | cytosol | 1.3.1.30 | lla:L176238 | -

Subsystem: Steroid hormone biosynthesis